Organism: Shuttleworthella satelles DSM 14600. Proteins placed by automatic annotation (unreviewed entries).

Sub-pathway: 5,6,7,8-tetrahydrofolate from 7,8-dihydrofolate
Step 1 of 1: dihydrofolate reductase (EC 1.5.1.3). Genes: folA (GCWU000342_01433, C4GBY0)
  (6S)-5,6,7,8-tetrahydrofolate + NADP(+) = 7,8-dihydrofolate + NADPH + H(+) [RHEA:15009]

Pathway: tetrahydrofolate biosynthesis (cofactor biosynthesis) in Shuttleworthella satelles DSM 14600.
